Organism: Actinomadura rudentiformis. Proteins placed by automatic annotation (unreviewed entries).

Member: cytochrome-c oxidase (EC 7.1.1.9). Genes: ctaD (F8566_22960, A0A6H9YI98), ctaD (F8566_35715, A0A6H9YRJ4)
  4 Fe(II)-[cytochrome c] + O2 + 8 H(+)(in) = 4 Fe(III)-[cytochrome c] + 2 H2O + 4 H(+)(out) [RHEA:11436]

Pathway: oxidative phosphorylation (energy metabolism) in Actinomadura rudentiformis.
